Organism: Clostridium saccharoperbutylacetonicum N1-4(HMT). Proteins placed by automatic annotation (unreviewed entries).

Sub-pathway: 5-aminolevulinate from L-glutamyl-tRNA(Glu)
Step 1 of 2: glutamyl-tRNA reductase (EC 1.2.1.70). Genes: hemA (Cspa_c14890, M1MBG6)
  (S)-4-amino-5-oxopentanoate + tRNA(Glu) + NADP(+) = L-glutamyl-tRNA(Glu) + NADPH + H(+) [RHEA:12344]
Step 2 of 2: glutamate-1-semialdehyde 2,1-aminomutase (EC 5.4.3.8). Genes: hemL (Cspa_c14940, M1MBH1)
  (S)-4-amino-5-oxopentanoate = 5-aminolevulinate [RHEA:14265]

Sub-pathway: coproporphyrinogen-III from 5-aminolevulinate
Step 1 of 4: porphobilinogen synthase (EC 4.2.1.24). Genes: hemB (Cspa_c14930, M1MFZ7)
  2 5-aminolevulinate = porphobilinogen + 2 H2O + H(+) [RHEA:24064]

Pathway: protoporphyrin-IX biosynthesis (porphyrin-containing compound metabolism) in Clostridium saccharoperbutylacetonicum N1-4(HMT).
